EMBL GEMs Dehalobacter restrictus DSM 9455 PER K23 DSM 9455: Transport, Outer Membrane
Organism: Dehalobacter restrictus DSM 9455 PER K23 DSM 9455
12 reactions and 1 gene.
The model file names no subsystems; reactions are grouped by the subsystem or pathway that their identifiers have in BiGG, VMH, KEGG or MetaCyc, so a group may be only a fragment of its pathway.

reaction | equation | compartment | EC | gene rule | PMID
2-oxobutanoate transport via diffusion (extracellular to periplasm) | 2-Oxobutanoate [extracellular space] ⇌ 2-Oxobutanoate [periplasm] | several | - | WP_019225325.1 | -
3-methylbutanoic acid transport via diffusion (extracellular to periplasm) | 3-Methylbutanoic acid [extracellular space] ⇌ 3-Methylbutanoic acid [periplasm] | several | - | WP_019225325.1 | -
4-Hydroxybenzoate transport (extracellular) | 4-Hydroxybenzoate [extracellular space] ⇌ 4-Hydroxybenzoate [periplasm] | several | - | WP_019225325.1 | -
Arsenate transporter (extracellular to periplasm) | Arsenate [extracellular space] ⇌ Arsenate [periplasm] | several | - | WP_019225325.1 | -
Benzoate transport via diffusion (extracellular to periplasm) | Benzoate [extracellular space] ⇌ Benzoate [periplasm] | several | - | WP_019225325.1 | -
Fe-enterobactin transport via ton system (extracellular) | Fe-enterobactin [extracellular space] + H+ [periplasm] → H+ [cytosol] + Fe-enterobactin [periplasm] | several | - | - | -
Guanine transport via diffusion (extracellular to periplasm) | Guanine [extracellular space] ⇌ Guanine [periplasm] | several | - | WP_019225325.1 | -
4-hydroxyphenylacetate transport via diffusion (extracellular to periplasm) | 4-Hydroxyphenylacetate [extracellular space] ⇌ 4-Hydroxyphenylacetate [periplasm] | several | - | - | -
Oxalate:Formate antiporter (extracellular to periplasm) | Oxalate [extracellular space] ⇌ Oxalate [periplasm] | several | - | WP_019225325.1 | -
Protoheme transport irreversible out via diffusion (periplasm to extracellular) | Protoheme [periplasm] → Protoheme [extracellular space] | several | - | - | -
Salmochelin S4 Fe III transport via ton system extracellular | H+ [periplasm] + Salmochelin-S4-Fe-III [extracellular space] → H+ [cytosol] + Salmochelin-S4-Fe-III [periplasm] | several | - | - | -
Toluene  outer membrane porin transport | Toluene [extracellular space] ⇌ Toluene [periplasm] | several | - | WP_019225325.1 | -